One subsystem of AGORA2 Clostridium cadaveris AGR2141, a genome-scale metabolic model of Clostridium cadaveris AGR2141, version 2.01: 14 reactions and 9 genes.

reaction | equation | compartment | EC | gene rule | PMID
1-deoxy-D-xylulose 5-phosphate synthase | Glyceraldehyde 3-phosphate + H+ + Pyruvate => CO2 + 1-deoxy-D-xylulose 5-phosphate | cytosol | 4.1.3.37 | g.208696.CDS.1054 | -
1-deoxy-D-xylulose reductoisomerase, reversible | 1-deoxy-D-xylulose 5-phosphate + H+ + NADPH <=> 2-C-methyl-D-erythritol 4-phosphate + NADP+ | cytosol | 1.1.1.267 | g.208696.CDS.1680 | -
2-C-methyl-D-erythritol 4-phosphate cytidylyltransferase | 2-C-methyl-D-erythritol 4-phosphate + CTP + H+ => 4-(cytidine 5-diphospho)-2-C-methyl-D-erythritol + Diphosphate | cytosol | 2.7.7.60 | g.208696.CDS.3189 | -
4-(cytidine 5-diphospho)-2-C-methyl-D-erythritol kinase | 4-(cytidine 5-diphospho)-2-C-methyl-D-erythritol + ATP => 2-phospho-4-(cytidine 5-diphospho)-2-C-methyl-D-erythritol + ADP + H+ | cytosol | 2.7.1.148 | g.208696.CDS.1117 | -
2-C-methyl-D-erythritol 2,4-cyclodiphosphate synthase | 2-phospho-4-(cytidine 5-diphospho)-2-C-methyl-D-erythritol => 2-C-methyl-D-erythritol 2,4-cyclodiphosphate + CMP | cytosol | 4.6.1.12 | g.208696.CDS.395 | -
2C-methyl-D-erythritol 2,4 cyclodiphosphate dehydratase | 2-C-methyl-D-erythritol 2,4-cyclodiphosphate + NADH => 1-hydroxy-2-methyl-2-(E)-butenyl 4-diphosphate + H2O + NAD+ | cytosol | 1.17.7.1 | g.208696.CDS.1883 | -
1-hydroxy-2-methyl-2-(E)-butenyl 4-diphosphate reductase (dmpp) | 1-hydroxy-2-methyl-2-(E)-butenyl 4-diphosphate + H+ + NADH => Dimethylallyl diphosphate + H2O + NAD+ | cytosol | 1.17.1.2 | g.208696.CDS.2468 or g.208696.CDS.1734 | -
4-hydroxy-3-methylbut-2-enyl diphosphate reductase (NADP), reversible | 1-hydroxy-2-methyl-2-(E)-butenyl 4-diphosphate + H+ + NADPH <=> Dimethylallyl diphosphate + H2O + NADP+ | cytosol | 1.17.1.2 | g.208696.CDS.1734 or g.208696.CDS.2468 | -
1-hydroxy-2-methyl-2-(E)-butenyl 4-diphosphate reductase (ipdp) | 1-hydroxy-2-methyl-2-(E)-butenyl 4-diphosphate + H+ + NADH => H2O + Isopentenyl diphosphate + NAD+ | cytosol | 1.17.1.2 | g.208696.CDS.2468 or g.208696.CDS.1734 | -
geranylgeranyltranstransferase | 2-trans,6-trans,10-trans-geranylgeranyl diphosphate(3-) + Isopentenyl diphosphate => all-trans-Pentaprenyl diphosphate + Diphosphate | cytosol | 2.5.1.81 | g.208696.CDS.891 | -
trans-pentaprenyltranstransferase | Isopentenyl diphosphate + all-trans-Pentaprenyl diphosphate => all-trans-Hexaprenyl diphosphate + Diphosphate | cytosol | 2.5.1.90 | g.208696.CDS.891 | -
trans-hexaprenyltranstransferase | all-trans-Hexaprenyl diphosphate + Isopentenyl diphosphate => all-trans-Heptaprenyl diphosphate + Diphosphate | cytosol | 2.5.1.30 | unknown gene and g.208696.CDS.891 | -
all-trans-Heptaprenyltransferase | all-trans-Heptaprenyl diphosphate + Isopentenyl diphosphate => all-trans-Octaprenyl diphosphate + Diphosphate | cytosol | 2.5.1.90 | - | -
isopentenyl-diphosphateNAD(P)+ oxidoreductase | 1-hydroxy-2-methyl-2-(E)-butenyl 4-diphosphate + H+ + NADPH => H2O + Isopentenyl diphosphate + NADP+ | cytosol | 1.17.1.2 | g.208696.CDS.1734 or g.208696.CDS.2468 | -

Genes: g.208696.CDS.1117, g.208696.CDS.2468, g.208696.CDS.1734, g.208696.CDS.1680, g.208696.CDS.1054, g.208696.CDS.891, g.208696.CDS.1883, g.208696.CDS.395, g.208696.CDS.3189

Subsystem: Terpenoid backbone biosynthesis